Organism: Nitrosococcus wardiae. Proteins placed by automatic annotation (unreviewed entries).

Sub-pathway: 5-phospho-alpha-D-ribose 1-diphosphate from D-ribose 5-phosphate (route I)
Step 1 of 1: ribose-phosphate diphosphokinase (EC 2.7.6.1). Genes: prs (E3U44_04300, A0A4P7C3U3)
  D-ribose 5-phosphate + ATP = 5-phospho-alpha-D-ribose 1-diphosphate + AMP + H(+) [RHEA:15609]

Pathway: 5-phospho-alpha-D-ribose 1-diphosphate biosynthesis (metabolic intermediate biosynthesis) in Nitrosococcus wardiae.
